Pyruvate fermentation to lactate in Nanosynbacter lyticus

Class: Fermentation. Proteins placed by automatic annotation (unreviewed entries).

Sub-pathway: (S)-lactate from pyruvate
Step 1 of 1: L-lactate dehydrogenase (EC 1.1.1.27). Genes: ldh (TM7x_01995, A0A6S4GSU6)
  (S)-lactate + NAD(+) = pyruvate + NADH + H(+) [RHEA:23444]
